Organism: Klebsiella terrigena. Proteins placed by automatic annotation (unreviewed entries).

Member. Genes: alsE (NCTC9997_05659, A0A7Z8ZG68)
  D-allulose 6-phosphate = keto-D-fructose 6-phosphate [RHEA:28426]

Pathway: D-allose degradation (carbohydrate degradation) in Klebsiella terrigena.
